One subsystem of Gut microbiome atlas model msp_1613, a genome-scale metabolic model of unclassified Selenomonadaceae (metagenomic species pangenome msp_1613): 6 reactions.
The model file names no subsystems; reactions are grouped by the subsystem or pathway that their identifiers have in BiGG, VMH, KEGG or MetaCyc, so a group may be only a fragment of its pathway.

- NADH + 2 H+ + Hydroxylamine → H2O + NAD + NH3 in the cytosol. Ammonia:(acceptor) oxidoreductase (EC 1.7.1.10, 1.7.99.1), no gene assigned.
- 2 H2O + R-CN ⇌ NH3 + Carboxylic acid in the cytosol. Nitrile aminohydrolase (EC 3.5.5.1, 3.5.5.2, 3.5.5.5, 3.5.5.7), no gene assigned.
- ADP + Carbamoylphosphate → ATP + H+ + Carbamate in the cytosol. ATP:carbamate phosphotransferase (EC 2.7.2.2), no gene assigned.
- H2O + 3 NAD + NH4OH → 3 NADH + 3 H+ + Nitrite in the cytosol. ammonium-hydroxide:NADP+ oxidoreductase (EC 1.7.1.4), no gene assigned.
- 8 H+ + Nitrite + 6 Reducedferredoxin → 2 H2O + NH3 + 6 Oxidizedferredoxin in the cytosol. Ammonia:ferredoxin oxidoreductase (EC 1.7.7.1), no gene assigned.
- O2 + FMNH2 + Ethylnitronate → H2O + FMN + Acetaldehyde + Nitrite in the cytosol. ethylnitronate:oxygen 2-oxidoreductase (nitrite-forming) (EC 1.13.12.16), no gene assigned.

Subsystem: Nitrogen metabolism